One subsystem of EMBL GEMs Thermus arciformis CGMCC 1 6992, a genome-scale metabolic model of Thermus arciformis CGMCC 1 6992: 3 reactions and 3 genes.
The model file names no subsystems; reactions are grouped by the subsystem or pathway that their identifiers have in BiGG, VMH, KEGG or MetaCyc, so a group may be only a fragment of its pathway.

1. Glutamine synthetase, EC 6.3.1.2
   ATP + L-Glutamate + Ammonium -> ADP + L-Glutamine + H+ + Phosphate  (cytosol)
   Genes: WP_093008303.1

2. Glutamate dehydrogenase  NAD, EC 1.4.1.4
   L-Glutamate + H2O + NAD+ -> 2-Oxoglutarate + H+ + NADH + Ammonium  (cytosol)
   Genes: WP_093004687.1 or WP_093004690.1

3. Glutamate dehydrogenase (NADP), EC 1.4.1.4
   L-Glutamate + H2O + NADP+ <-> 2-Oxoglutarate + H+ + NADPH + Ammonium  (cytosol)
   Genes: WP_093004690.1

Genes: WP_093008303.1, WP_093004687.1, WP_093004690.1

Subsystem: Glutamate metabolism